# Terpenoid backbone biosynthesis - Hymenobacter sedentarius
KEGG pathway hyg00900
Organism: Hymenobacter sedentarius (Prokaryotes > Bacteria > Bacteroidota > Hymenobacter)
Genes are placed on KEGG's reference pathway by orthology. The organism may not use every step.
Class: Metabolism > Metabolism of terpenoids and polyketides

[C5 isoprenoid biosynthesis, non-mevalonate pathway (module M00096, partly present)]
Step 1: D-Glyceraldehyde 3-phosphate + Pyruvate <=> 1-Deoxy-D-xylulose 5-phosphate. Pyruvate + D-Glyceraldehyde 3-phosphate <=> 1-Deoxy-D-xylulose 5-phosphate + CO2 (R05636, EC 2.2.1.7). Catalysed by 1-deoxy-D-xylulose-5-phosphate synthase: AUC43_05445.
Step 2: 1-Deoxy-D-xylulose 5-phosphate => 2-C-Methyl-D-erythritol 4-phosphate. 2-C-Methyl-D-erythritol 4-phosphate + NADP+ <=> 1-Deoxy-D-xylulose 5-phosphate + NADPH + H+ (R05688, EC 1.1.1.267). Catalysed by 1-deoxy-D-xylulose-5-phosphate reductoisomerase: AUC43_10075.
Step 3: 2-C-Methyl-D-erythritol 4-phosphate => 4-(Cytidine 5'-diphospho)-2-C-methyl-D-erythritol. 2-C-Methyl-D-erythritol 4-phosphate + CTP <=> 4-(Cytidine 5'-diphospho)-2-C-methyl-D-erythritol + Diphosphate (R05633, EC 2.7.7.60). Catalysed by 2-C-methyl-D-erythritol 4-phosphate cytidylyltransferase: AUC43_07210.
Step 4: 4-(Cytidine 5'-diphospho)-2-C-methyl-D-erythritol => 2-Phospho-4-(cytidine 5'-diphospho)-2-C-methyl-D-erythritol. 4-(Cytidine 5'-diphospho)-2-C-methyl-D-erythritol + ATP <=> 2-Phospho-4-(cytidine 5'-diphospho)-2-C-methyl-D-erythritol + ADP (R05634, EC 2.7.1.148). Catalysed by 4-diphosphocytidyl-2-C-methyl-D-erythritol kinase: AUC43_00255.
Step 5: 2-Phospho-4-(cytidine 5'-diphospho)-2-C-methyl-D-erythritol => 2-C-Methyl-D-erythritol 2,4-cyclodiphosphate. 2-Phospho-4-(cytidine 5'-diphospho)-2-C-methyl-D-erythritol <=> 2-C-Methyl-D-erythritol 2,4-cyclodiphosphate + CMP (R05637, EC 4.6.1.12). Catalysed by 2-C-methyl-D-erythritol 2,4-cyclodiphosphate synthase: AUC43_03580.
Step 6: 2-C-Methyl-D-erythritol 2,4-cyclodiphosphate => 1-Hydroxy-2-methyl-2-butenyl 4-diphosphate. 2-C-Methyl-D-erythritol 2,4-cyclodiphosphate + 2 Reduced ferredoxin <=> 1-Hydroxy-2-methyl-2-butenyl 4-diphosphate + H2O + 2 Oxidized ferredoxin (R08689, EC 1.17.7.1). Catalysed by (E)-4-hydroxy-3-methylbut-2-enyl-diphosphate synthase: AUC43_14910. Alternatively: 1-Hydroxy-2-methyl-2-butenyl 4-diphosphate + H2O + Oxidized flavodoxin <=> 2-C-Methyl-D-erythritol 2,4-cyclodiphosphate + Reduced flavodoxin (R10859, EC 1.17.7.3). Catalysed by (E)-4-hydroxy-3-methylbut-2-enyl-diphosphate synthase: AUC43_14910.
Step 7: 1-Hydroxy-2-methyl-2-butenyl 4-diphosphate => Isopentenyl diphosphate. 1-Hydroxy-2-methyl-2-butenyl 4-diphosphate + 2 Reduced ferredoxin + 2 H+ <=> Isopentenyl diphosphate + 2 Oxidized ferredoxin + H2O (R05884, EC 1.17.7.4). Catalysed by 4-hydroxy-3-methylbut-2-en-1-yl diphosphate reductase: AUC43_00725, AUC43_16275.
Step 8: Isopentenyl diphosphate <=> Dimethylallyl diphosphate. Reaction R01123. No gene is listed for this step.

[C10-C20 isoprenoid biosynthesis, bacteria (module M00364, partly present)]
Step 1: Dimethylallyl diphosphate + Isopentenyl diphosphate => Geranyl diphosphate. Dimethylallyl diphosphate + Isopentenyl diphosphate <=> Diphosphate + Geranyl diphosphate (R01658, EC 2.5.1.1). Catalysed by geranylgeranyl diphosphate synthase, type II: AUC43_04585.
Step 2: Geranyl diphosphate + Isopentenyl diphosphate => trans,trans-Farnesyl diphosphate. Geranyl diphosphate + Isopentenyl diphosphate <=> Diphosphate + trans,trans-Farnesyl diphosphate (R02003, EC 2.5.1.10). Catalysed by geranylgeranyl diphosphate synthase, type II: AUC43_04585.
Step 3: trans,trans-Farnesyl diphosphate + Isopentenyl diphosphate => Geranylgeranyl diphosphate. trans,trans-Farnesyl diphosphate + Isopentenyl diphosphate <=> Diphosphate + Geranylgeranyl diphosphate (R02061, EC 2.5.1.29). Catalysed by geranylgeranyl diphosphate synthase, type II: AUC43_04585.

[Further reactions]
- Acetyl-CoA <=> Acetoacetyl-CoA. 2 Acetyl-CoA <=> CoA + Acetoacetyl-CoA (R00238, EC 2.3.1.9). Catalysed by acetyl-CoA C-acetyltransferase: AUC43_13105.
- 1-Hydroxy-2-methyl-2-butenyl 4-diphosphate => Dimethylallyl diphosphate. Dimethylallyl diphosphate + 2 Oxidized ferredoxin + H2O <=> 1-Hydroxy-2-methyl-2-butenyl 4-diphosphate + 2 Reduced ferredoxin + 2 H+ (R08210, EC 1.17.7.4). Catalysed by 4-hydroxy-3-methylbut-2-en-1-yl diphosphate reductase: AUC43_00725, AUC43_16275.
- trans,trans-Farnesyl diphosphate => di-trans,poly-cis-Undecaprenyl diphosphate. trans,trans-Farnesyl diphosphate + 8 Isopentenyl diphosphate <=> di-trans,poly-cis-Undecaprenyl diphosphate + 8 Diphosphate (R06447, EC 2.5.1.31). Catalysed by undecaprenyl diphosphate synthase: AUC43_02300.
- trans,trans-Farnesyl diphosphate => all-trans-Octaprenyl diphosphate. trans,trans-Farnesyl diphosphate + 5 Isopentenyl diphosphate <=> all-trans-Octaprenyl diphosphate + 5 Diphosphate (R09248, EC 2.5.1.90). Catalysed by octaprenyl-diphosphate synthase: AUC43_18070.

[Other genes on the map]
- AUC43_07350: hydroxymethylglutaryl-CoA reductase [K28139; EC 1.2.1.84]
